Riboflavin/FAD biosynthesis in Proteiniclasticum QWL-01

Genome GCF_029590275.1 (Clostridia); 8 of 12 orthologous groups present.

- ribA, GTP cyclohydrolase II (COG0807; EC 3.5.4.25): P6M73_RS14010 (WP_277853647.1, 416 aa)
  GTP + 4 H2O = 2,5-diamino-6-hydroxy-4-(5-phosphoribosylamino)-pyrimidine + formate + 2 phosphate + 3 H(+)
- ArfB, 2-amino-5-formylamino-6-ribosylaminopyrimidin-4-one 5'-monophosphate deformylase (COG1402; EC 3.5.1.102): P6M73_RS03175 (WP_277854703.1, 260 aa)
  2-amino-5-formylamino-6-(5-phospho-D-ribosylamino)pyrimidin-4(3H)-one + H2O = 2,5-diamino-6-(1-D-ribosylamino)pyrimidin-4(3H)-one 5'-phosphate + formate + H(+)
- RibD1, Diaminohydroxyphosphoribosylaminopyrimidine deaminase (COG0117; EC 3.5.4.26): P6M73_RS14020 (WP_277855784.1, 380 aa)
  2,5-diamino-6-hydroxy-4-(5-phosphoribosylamino)-pyrimidine + H2O + H(+) = 5-amino-6-(5-phospho-D-ribosylamino)uracil + NH4(+)
- RibD2, 5-amino-6-(5-phosphoribosylamino)uracil reductase (COG1985; EC 1.1.1.193): P6M73_RS14020 (WP_277855784.1, 380 aa)
  5-amino-6-(5-phospho-D-ribitylamino)uracil + NADP(+) = 5-amino-6-(5-phospho-D-ribosylamino)uracil + NADPH + H(+)
- RibB, 3,4-dihydroxy-2-butanone 4-phosphate synthase (COG0108; EC 4.1.99.12): P6M73_RS14010 (WP_277853647.1, 416 aa)
  D-ribulose 5-phosphate = (2S)-2-hydroxy-3-oxobutyl phosphate + formate + H(+)
- RibE, 6,7-dimethyl-8-ribityllumazine synthase (COG0054; EC 2.5.1.78): P6M73_RS14005 (WP_277855783.1, 156 aa)
  (2S)-2-hydroxy-3-oxobutyl phosphate + 5-amino-6-(D-ribitylamino)uracil = 6,7-dimethyl-8-(1-D-ribityl)lumazine + phosphate + 2 H2O + H(+)
- RibC, Riboflavin synthase (COG0307; EC 2.5.1.9): P6M73_RS14015 (WP_277853648.1, 226 aa)
  2 6,7-dimethyl-8-(1-D-ribityl)lumazine + H(+) = 5-amino-6-(D-ribitylamino)uracil + riboflavin
- RibF1, FAD synthase (COG0196; EC 2.7.7.2): P6M73_RS07595 (WP_277855506.1, 313 aa)
  FMN + ATP + H(+) = FAD + diphosphate
Not found in this genome: gch3 (COG2429), RibCA (COG1731), RifK (COG1339), RibL (COG0615)
